2-oxoglutarate decarboxylation to succinyl-CoA

Organism: Phyllostachys edulis
Source: MosobambooCyc enzyme list, placed on PMN pathways by enzyme name (computationally predicted pathway/genome database)

Identifier: PWY-5084
Synonyms: 2-oxoglutarate dehydrogenase complex; 2-ketoglutarate dehydrogenase complex; 2-oxoglutarate dehydrogenase system; 2-ketoglutarate dehydrogenase system; α-ketoglutarate dehydrogenase system
Pathway class: Respiration
Evidence in the reference record: experimental

Summary (from the reference record of this pathway):
General Information: 2-oxo acid dehydrogenase complexes convert 2-oxo acids to the corresponding acyl-CoA derivatives and produce NADH and CO2 in an irreversible reaction. Five members of this family are known at present, including the pyruvate decarboxylase complex (PDHC, see pyruvate decarboxylation to acetyl CoA), the α-ketoglutarate dehydrogenase complex (OGDHC; this pathway) and the glycine decarboxylase complex (GDHC; see photorespiration). They all function at strategic points in (usually aerobic) catabolic pathways and are subject to stringent control [PMID 9655933]. With the exception of GDHC, the 2-oxo acid dehydrogenase complexes share a common structure. They consist of three main components, namely a 2-oxo acid dehydrogenase (E1), a dihydrolipoamide acyltransferase (E2), and dihydrolipoamide dehydrogenase (E3). In mitochondria, the E1 component is a heterodimer composed of two subunits. E1, which contains a thiamin diphosphate cofactor, catalyzes the binding of the 2-oxo acid to the lipoyl group of E2, which then transfers an acyl group (the nature of the acyl group depends on the particular enzyme) to coenzyme A, forming an acyl-CoA, while reducing the lipoyl group to dihydrolipoyl. E3 then transfers the protons to NAD+, forming NADH and restoring the dihydrolipoyllysine group back to lipoyllysine. The pathway illustrated here presents the reactions catalyzed by the α-ketoglutarate dehydrogenase complex, a key enzyme of the TCA cycle II (plants and fungi). These reactions are summarized by the general reaction 2-oxoglutarate + coenzyme A + NAD+ → succinyl-CoA + CO2 + NADH.

Steps:
1. 2-oxoglutarate + a [2-oxoglutarate dehydrogenase E2 protein] N6-lipoyl-L-lysine + H+ => a [2-oxoglutarate dehydrogenase E2 protein] N6-S-succinyldihydrolipoyl-L-lysine + CO2 (EC 1.2.4.2; 2OXOGLUTDECARB-RXN)
   enzyme: 2-oxoglutarate decarboxylase, encoded by PH02Gene16630, PH02Gene38252, PH02Gene02976, PH02Gene37682, PH02Gene14956, PH02Gene37803, PH02Gene16055
   follows step 3
2. coenzyme A + a [2-oxoglutarate dehydrogenase E2 protein] N6-S-succinyldihydrolipoyl-L-lysine => succinyl-CoA + a [2-oxoglutarate dehydrogenase E2 protein] N6-dihydrolipoyl-L-lysine (EC 2.3.1.61; RXN0-1147)
   enzyme: dihydrolipoyltranssuccinylase, encoded by PH02Gene39624, PH02Gene48294, PH02Gene30340, PH02Gene38902, PH02Gene16078
3. a [2-oxoglutarate dehydrogenase E2 protein] N6-dihydrolipoyl-L-lysine + NAD+ => a [2-oxoglutarate dehydrogenase E2 protein] N6-lipoyl-L-lysine + NADH + H+ (EC 1.8.1.4; RXN-7716)
   no enzyme is linked to this step in the database

Genes (12): PH02Gene16630, PH02Gene38252, PH02Gene02976, PH02Gene37682, PH02Gene14956, PH02Gene37803, PH02Gene16055, PH02Gene39624, PH02Gene48294, PH02Gene30340, PH02Gene38902, PH02Gene16078
